# Non-homologous end-joining - Paenibacillus chitinolyticus
KEGG pathway pchi03450
Organism: Paenibacillus chitinolyticus (Prokaryotes > Bacteria > Bacilli > Paenibacillus)
Projected from a reference pathway through KEGG orthologs, so not all of it need apply to this organism.
Class: Genetic Information Processing > Replication and repair

Genes
PC41400_04865: Ku protein [K10979]
PC41400_04855: DNA polymerase domain-containing protein [K01971; EC 6.5.1.1]
PC41400_04860: DNA ligase [K01971; EC 6.5.1.1]
